Organism: Ketobacter alkanivorans. Proteins placed by automatic annotation (unreviewed entries).

Sub-pathway: 3-deoxy-D-manno-octulosonate from D-ribulose 5-phosphate
Step 2 of 3: 3-deoxy-8-phosphooctulonate synthase (EC 2.5.1.55). Genes: kdsA (Kalk_04370, A0A2K9LHI6)
  D-arabinose 5-phosphate + phosphoenolpyruvate + H2O = 3-deoxy-alpha-D-manno-2-octulosonate-8-phosphate + phosphate [RHEA:14053]

Pathway: 3-deoxy-D-manno-octulosonate biosynthesis (carbohydrate biosynthesis) in Ketobacter alkanivorans.
